Pathway: T cell receptor signaling pathway - Ursus americanus (American black bear)
KEGG pathway uar04660
Organism: Ursus americanus (American black bear) (Eukaryotes > Animals > Mammals > Carnivora)
Derived from the reference map by orthology, which does not show that the pathway is active here.
Class: Organismal Systems > Immune system

Activation of T lymphocytes is a key event for an efficient response of the immune system. It requires the involvement of the T-cell receptor (TCR) as well as costimulatory molecules such as CD28. Engagement of these receptors through the interaction with a foreign antigen associated with major histocompatibility complex molecules and CD28 counter-receptors B7.1/B7.2, respectively, results in a series of signaling cascades. These cascades comprise an array of protein-tyrosine kinases, phosphatases, GTP-binding proteins and adaptor proteins that regulate generic and specialised functions, leading to T-cell proliferation, cytokine production and differentiation into effector cells.

Interactions and regulation (reference wiring, genes placed by orthology):
Key: -> activation, -| inhibition, => induced expression, =| repressed expression, --- binding, -+- dissociation, ..> indirect effect, -/- lost interaction, ... state change.
PTPRC -> LCK; FYN (dephosphorylation)
FYN -> LCK; ZAP70 (phosphorylation)
LCK -> ZAP70 (phosphorylation)
ZAP70 --- CD247; DLG1
ZAP70 -> MAPK13 group (MAPK13, MAPK14, MAPK12, MAPK11); LAT; LCP2 (phosphorylation)
CD247 --- FYN (phosphorylation)
DLG1 --- MAPK13 group
MAPK13 group -> NFATC2/NFATC1/NFATC3 (indirect effect)
NFATC2/NFATC1/NFATC3 => IL2; IL4; IL5; IL10; IFNG; CSF2; TNF; CDK4
LAT --- GRAP2
GRAP2 --- LCP2
CD4/CD8A/CD8B --- LCK
CD3E --- FYN (phosphorylation)
CBLB -| LCK; FYN (ubiquitination)
CBLB -| ZAP70 (ubiquitination)
NCK1/NCK2 --- LCP2
NCK1/NCK2 -> PAK1 group (PAK1, PAK2, PAK3, PAK4, PAK5, PAK6) (phosphorylation)
GRB2 --- LAT
GRB2 -> SOS2/SOS1
SOS2/SOS1 -> RASGRP1
RASGRP1 -> HRAS/KRAS/NRAS
HRAS/KRAS/NRAS ..> FOS/JUN
HRAS/KRAS/NRAS -> RAF1
RAF1 -> MAP2K1/MAP2K2 (phosphorylation)
MAP2K1/MAP2K2 -> MAPK3/MAPK1 (phosphorylation)
MAPK3/MAPK1 -> FOS/JUN (phosphorylation)
FOS/JUN => IL2; IL4; IL5; IL10; IFNG; CSF2; TNF; CDK4
ITK/TEC --- LCP2
ITK/TEC -> VAV2/VAV1/VAV3; PLCG1 (phosphorylation)
VAV2/VAV1/VAV3 --- LCP2
VAV2/VAV1/VAV3 -> CDC42/RHOA/123803163 [CDC42]
PLCG1 --- LCP2; LAT
PLCG1 is linked to PRKCQ and RASGRP1 via Diacylglycerol
PLCG1 -> D-myo-Inositol 1,4,5-trisphosphate
PRKCQ -> MAP3K7
PRKCQ -> CARD11 (phosphorylation)
MAP3K7 -> IKBKB (phosphorylation)
IKBKB phosphorylates NFKBIB/NFKBIA/NFKBIE
NFKBIB/NFKBIA/NFKBIE -+- NFKB1/RELA
NFKB1/RELA => IL2; IL4; IL5; IL10; IFNG; CSF2; TNF; CDK4
Calcium cation -> PPP3CC group (PPP3CC, PPP3CB, PPP3CA, PPP3R2, PPP3R1)
PPP3CC group -> NFATC2/NFATC1/NFATC3 (dephosphorylation)
PTPN6/PTPN11/123792708 [PTPN11] --- PDCD1; CTLA4
PTPN6/PTPN11/123792708 [PTPN11] -| ZAP70; CD247; PIK3CD group (PIK3CD, PIK3CA, PIK3CB, PIK3R2, PIK3R3, PIK3R1) (dephosphorylation)
PDCD1 -> PPP2CB group (PPP2CB, PPP2CA, PPP2R1A, PPP2R1B, PPP2R2C, PPP2R2A, PPP2R2B, PPP2R2D, PPP2R3A, PPP2R3C, PPP2R3B, PPP2R5C, PPP2R5B, PPP2R5A, PPP2R5D, PPP2R5E)
PPP2CB group -| AKT2/AKT3/AKT1 (dephosphorylation)
AKT2/AKT3/AKT1 -| GSK3B (phosphorylation)
AKT2/AKT3/AKT1 -> MAP3K8 (phosphorylation)
MAP3K8 -> MAP3K14 (phosphorylation)
MAP3K14 -> the complex of IKBKB + IKBKG + CHUK (phosphorylation)
GSK3B -| NFATC2/NFATC1/NFATC3 (phosphorylation)
PIK3CD group is linked to AKT2/AKT3/AKT1 via Phosphatidylinositol-3,4,5-trisphosphate
PIK3CD group is linked to PDPK1 (relation type not given)
PDPK1 -> AKT2/AKT3/AKT1 (phosphorylation)
BCL10 --- MAP3K7
the complex of MALT1 + BCL10 + CARD11 -> IKBKG (ubiquitination)
MAP2K7 -> MAP3K7; MAPK10/MAPK9/MAPK8 (phosphorylation)
MAPK10/MAPK9/MAPK8 -> FOS/JUN (phosphorylation)
ICOS -> CD40LG; PIK3CD group
CD28 -> GRB2; PIK3CD group

Genes:
PIK3CD (123779078): phosphatidylinositol 4,5-bisphosphate 3-kinase catalytic subunit delta isoform isoform X1 [K00922; EC 2.7.1.153]
PIK3CA (123786407): phosphatidylinositol 4,5-bisphosphate 3-kinase catalytic subunit alpha isoform [K00922; EC 2.7.1.153]
PIK3CB (123788422): phosphatidylinositol 4,5-bisphosphate 3-kinase catalytic subunit beta isoform isoform X1 [K00922; EC 2.7.1.153]
PLCG1 (123796994): 1-phosphatidylinositol 4,5-bisphosphate phosphodiesterase gamma-1 isoform X1 [K01116; EC 3.1.4.11]
CDK4 (123787201): cyclin-dependent kinase 4 [K02089; EC 2.7.11.22]
NFKB1 (123788912): nuclear factor NF-kappa-B p105 subunit isoform X1 [K02580]
NFKBIB (123784386): NF-kappa-B inhibitor beta isoform X1 [K02581]
PIK3R2 (123779926): phosphatidylinositol 3-kinase regulatory subunit beta [K02649]
PIK3R3 (123793748): phosphatidylinositol 3-kinase regulatory subunit gamma isoform X1 [K02649]
PIK3R1 (123800228): phosphatidylinositol 3-kinase regulatory subunit alpha isoform X1 [K02649]
HRAS (123775506): GTPase HRas isoform X1 [K02833]
GSK3B (123784023): glycogen synthase kinase-3 beta isoform X1 [K03083; EC 2.7.11.26]
SOS2 (123793291): son of sevenless homolog 2 isoform X1 [K03099]
SOS1 (123799809): son of sevenless homolog 1 isoform X1 [K03099]
TNF (123791076): tumor necrosis factor [K03156]
CD40LG (123787604): LOW QUALITY PROTEIN: CD40 ligand [K03161]
PPP2R1A (123777991): serine/threonine-protein phosphatase 2A 65 kDa regulatory subunit A alpha isoform [K03456]
PPP2R1B (123792556): serine/threonine-protein phosphatase 2A 65 kDa regulatory subunit A beta isoform isoform X1 [K03456]
PPP3CC (123777460): serine/threonine-protein phosphatase 2B catalytic subunit gamma isoform isoform X1 [K04348; EC 3.1.3.16]
PPP3CB (123782828): serine/threonine-protein phosphatase 2B catalytic subunit beta isoform isoform X1 [K04348; EC 3.1.3.16]
PPP3CA (123788880): serine/threonine-protein phosphatase 2B catalytic subunit alpha isoform isoform X1 [K04348; EC 3.1.3.16]
RASGRP1 (123804087): RAS guanyl-releasing protein 1 [K04350]
PPP2R2C (123775866): protein phosphatase 2, regulatory subunit B, gamma [K04354]
PPP2R2A (123777464): serine/threonine-protein phosphatase 2A 55 kDa regulatory subunit B alpha isoform isoform X1 [K04354]
PPP2R2B (123790190): serine/threonine-protein phosphatase 2A 55 kDa regulatory subunit B beta isoform isoform X1 [K04354]
PPP2R2D (123800039): serine/threonine-protein phosphatase 2A 55 kDa regulatory subunit B delta isoform isoform X1 [K04354]
GRB2 (123802938): growth factor receptor-bound protein 2 [K04364]
RAF1 (123802053): RAF proto-oncogene serine/threonine-protein kinase isoform X1 [K04366; EC 2.7.11.1]
MAP2K1 (123800861): dual specificity mitogen-activated protein kinase kinase 1 isoform X1 [K04368; EC 2.7.12.2]
MAP2K2 (123796818): dual specificity mitogen-activated protein kinase kinase 2 [K04369; EC 2.7.12.2]
MAPK3 (123784602): mitogen-activated protein kinase 3 [K04371; EC 2.7.11.24]
MAPK1 (123795639): mitogen-activated protein kinase 1 [K04371; EC 2.7.11.24]
FOS (123798968): proto-oncogene c-Fos [K04379]
PPP2CB (123780362): serine/threonine-protein phosphatase 2A catalytic subunit beta isoform [K04382; EC 3.1.3.16]
PPP2CA (123790348): serine/threonine-protein phosphatase 2A catalytic subunit alpha isoform [K04382; EC 3.1.3.16]
CDC42 (123782153): cell division control protein 42 homolog isoform X1 [K04393]
123803163: cell division control protein 42 homolog [K04393]
PAK1 (123804163): serine/threonine-protein kinase PAK 1 [K04409; EC 2.7.11.1]
PAK2 (123802208): serine/threonine-protein kinase PAK 2 [K04410; EC 2.7.11.1]
MAP3K8 (123802264): mitogen-activated protein kinase kinase kinase 8 [K04415; EC 2.7.11.25]
MAP3K7 (123798551): mitogen-activated protein kinase kinase kinase 7 isoform X1 [K04427; EC 2.7.11.25]
MAP2K7 (123777544): dual specificity mitogen-activated protein kinase kinase 7 isoform X1 [K04431; EC 2.7.12.2]
MAPK10 (123788054): mitogen-activated protein kinase 10 isoform X1 [K04440; EC 2.7.11.24]
MAPK9 (123790496): mitogen-activated protein kinase 9 isoform X1 [K04440; EC 2.7.11.24]
MAPK8 (123800287): mitogen-activated protein kinase 8 isoform X1 [K04440; EC 2.7.11.24]
MAPK13 (123776209): mitogen-activated protein kinase 13 [K04441; EC 2.7.11.24]
MAPK14 (123776212): mitogen-activated protein kinase 14 isoform X1 [K04441; EC 2.7.11.24]
MAPK12 (123803776): mitogen-activated protein kinase 12 [K04441; EC 2.7.11.24]
MAPK11 (123803793): mitogen-activated protein kinase 11 [K04441; EC 2.7.11.24]
NFATC1 (123787495): nuclear factor of activated T-cells, cytoplasmic 1 isoform X1 [K04446]
JUN (123795376): transcription factor AP-1 [K04448]
AKT2 (123784096): RAC-beta serine/threonine-protein kinase isoform X1 [K04456; EC 2.7.11.1]
AKT3 (123791373): RAC-gamma serine/threonine-protein kinase isoform X1 [K04456; EC 2.7.11.1]
AKT1 (123793473): RAC-alpha serine/threonine-protein kinase isoform X1 [K04456; EC 2.7.11.1]
MAP3K14 (123802960): mitogen-activated protein kinase kinase kinase 14 [K04466; EC 2.7.11.25]
CHUK (123795860): LOW QUALITY PROTEIN: inhibitor of nuclear factor kappa-B kinase subunit alpha [K04467; EC 2.7.11.10]
RHOA (123780073): transforming protein RhoA [K04513]
IFNG (123787294): interferon gamma [K04687]
NFKBIA (123793902): NF-kappa-B inhibitor alpha [K04734]
RELA (123778302): transcription factor p65 [K04735]
CSF2 (123790540): granulocyte-macrophage colony-stimulating factor [K05427]
IL5 (123790368): interleukin-5 [K05428]
IL2 (123793114): interleukin-2 [K05429]
IL4 (123790366): interleukin-4 [K05430]
IL10 (123785865): interleukin-10 [K05443]
PTPN6 (123781556): tyrosine-protein phosphatase non-receptor type 6 isoform X1 [K05697; EC 3.1.3.48]
FYN (123792961): tyrosine-protein kinase Fyn isoform X1 [K05703; EC 2.7.10.2]
VAV2 (123775750): guanine nucleotide exchange factor VAV2 isoform X1 [K05730]
VAV1 (123779019): proto-oncogene vav [K05730]
VAV3 (123795136): guanine nucleotide exchange factor VAV3 [K05730]
PAK3 (123794865): LOW QUALITY PROTEIN: serine/threonine-protein kinase PAK 3 [K05733; EC 2.7.11.1]
PAK4 (123784330): serine/threonine-protein kinase PAK 4 [K05734; EC 2.7.11.1]
PAK6 (123804233): serine/threonine-protein kinase PAK 6 [K05735; EC 2.7.11.1]
PAK5 (123799754): serine/threonine-protein kinase PAK 5 [K05736; EC 2.7.11.1]
LCK (123782388): tyrosine-protein kinase Lck isoform X1 [K05856; EC 2.7.10.2]
NFKBIE (123795053): NF-kappa-B inhibitor epsilon [K05872]
PPP3R2 (123781022): calcineurin subunit B type 2 [K06268]
PPP3R1 (123786008): calcineurin subunit B type 1 isoform X1 [K06268]
PDPK1 (123783746): 3-phosphoinositide-dependent protein kinase 1 [K06276; EC 2.7.11.1]
CD3D (123792618): T-cell surface glycoprotein CD3 delta chain isoform X1 [K06450]
CD3E (123792617): T-cell surface glycoprotein CD3 epsilon chain [K06451]
CD3G (123792619): T-cell surface glycoprotein CD3 gamma chain [K06452]
CD247 (123792626): T-cell surface glycoprotein CD3 zeta chain isoform X1 [K06453]
CD4 (123781683): T-cell surface glycoprotein CD4 isoform X1 [K06454]
CD8A (123799711): T-cell surface glycoprotein CD8 alpha chain [K06458]
CD8B (123799618): T-cell surface glycoprotein CD8 beta chain [K06459]
CD28 (123798321): T-cell-specific surface glycoprotein CD28 [K06470]
PTPRC (123785777): receptor-type tyrosine-protein phosphatase C isoform X1 [K06478; EC 3.1.3.48]
CTLA4 (123798043): cytotoxic T-lymphocyte-associated protein 4 [K06538]
ICOS (123798229): inducible T-cell co-stimulator [K06713]
PDCD1 (123791252): programmed cell death protein 1 [K06744]
IKBKB (123780295): inhibitor of nuclear factor kappa-B kinase subunit beta isoform X1 [K07209; EC 2.7.11.10]
IKBKG (123791737): NF-kappa-B essential modulator-like [K07210]
PTPN11 (123778834): tyrosine-protein phosphatase non-receptor type 11 isoform X1 [K07293; EC 3.1.3.48]
123792708: tyrosine-protein phosphatase non-receptor type 11-like [K07293; EC 3.1.3.48]
ZAP70 (123776049): tyrosine-protein kinase ZAP-70 [K07360; EC 2.7.10.2]
LCP2 (123788584): lymphocyte cytosolic protein 2 [K07361]
LAT (123784581): linker for activation of T-cells family member 1 isoform X1 [K07362]
ITK (123788538): tyrosine-protein kinase ITK/TSK [K07363; EC 2.7.10.2]
TEC (123804031): tyrosine-protein kinase Tec [K07364; EC 2.7.10.2]
NCK1 (123788409): NCK adaptor protein 1 [K07365]
GRAP2 (123780895): GRB2-related adaptor protein 2 [K07366]
CARD11 (123802551): caspase recruitment domain-containing protein 11 isoform X1 [K07367]
BCL10 (123795258): B-cell lymphoma/leukemia 10 [K07368]
MALT1 (123787426): mucosa-associated lymphoid tissue lymphoma translocation protein 1 isoform X1 [K07369; EC 3.4.22.-]
KRAS (123801699): GTPase KRas isoform X1 [K07827]
NRAS (123795037): GTPase NRas [K07828]
PPP2R3A (123788401): serine/threonine-protein phosphatase 2A regulatory subunit B'' subunit alpha isoform X1 [K11583]
PPP2R3C (123793944): serine/threonine-protein phosphatase 2A regulatory subunit B'' subunit gamma isoform X1 [K11583]
PPP2R3B (123802731): serine/threonine-protein phosphatase 2A regulatory subunit B'' subunit beta isoform X1 [K11583]
PPP2R5C (123778178): serine/threonine-protein phosphatase 2A 56 kDa regulatory subunit gamma isoform isoform X1 [K11584]
PPP2R5B (123778304): serine/threonine-protein phosphatase 2A 56 kDa regulatory subunit beta isoform isoform X1 [K11584]
PPP2R5A (123785833): serine/threonine-protein phosphatase 2A 56 kDa regulatory subunit alpha isoform [K11584]
PPP2R5D (123794615): serine/threonine-protein phosphatase 2A 56 kDa regulatory subunit delta isoform [K11584]
PPP2R5E (123800701): serine/threonine-protein phosphatase 2A 56 kDa regulatory subunit epsilon isoform isoform X1 [K11584]
DLG1 (123802097): disks large homolog 1 isoform X1 [K12076]
NFATC2 (123799385): nuclear factor of activated T-cells, cytoplasmic 2 isoform X1 [K17332]
NFATC3 (123803502): nuclear factor of activated T-cells, cytoplasmic 3 isoform X1 [K17333]
PRKCQ (123802334): protein kinase C theta type isoform X1 [K18052; EC 2.7.11.13]
NCK2 (123776069): NCK adaptor protein 2 [K19862]
CBLB (123784092): E3 ubiquitin-protein ligase CBL-B isoform X1 [K22517; EC 2.3.2.27]
